Target: Orm2
Organism: Mus musculus (translated from human by orthology)
Identifier: P07361
Protein name: Alpha-1-acid glycoprotein 2

Regulation collected from pathway and interaction resources:
- Cebpb (CCAAT/enhancer-binding protein beta) activates Orm2 [SPIKE; PMID 12167624]
- Npr1 (Atrial natriuretic peptide receptor 1) activates Orm2 [SIGNOR; PMID 23363605]
- Cebpb (CCAAT/enhancer-binding protein beta) induces transcription of Orm2 [ExTRI, NTNU.Curated; PMID 15661831, 16095699, 1717823, 7517869, 8340393, 8441418, 8754826, 9428795, 9553145, 9726249]
- Nr3c1 (Glucocorticoid receptor) induces transcription of Orm2 [ExTRI, NTNU.Curated; PMID 16095699, 3804995, 8441418, 9428795, 9872941]
- Ar (Androgen receptor) induces transcription of Orm2 [DoRothEA-reviews, ExTRI, DoRothEA confidence A; PMID 8950032, 24931201]
- Cebpd (CCAAT/enhancer-binding protein delta) induces transcription of Orm2 [ExTRI, NTNU.Curated; PMID 7517869, 9726249]
- Cebpa (CCAAT/enhancer-binding protein alpha) induces transcription of Orm2 [ExTRI, NTNU.Curated, PAZAR, DoRothEA confidence D; PMID 9872941]
- Ppara (Peroxisome proliferator-activated receptor alpha) represses transcription of Orm2 [ExTRI, GEREDB, NTNU.Curated; PMID 15661831]
- Rara (Retinoic acid receptor alpha) induces transcription of Orm2 [ExTRI, NTNU.Curated; PMID 15157739]
- Rxra (Retinoic acid receptor RXR-alpha) induces transcription of Orm2 [ExTRI, NTNU.Curated; PMID 15157739]
- Binding partners, no direction known: Serpine1 [HINT, HPRD, Lit-BM-17, SPIKE; PMID 11418606, 16272158, 16713569]